phosphate acquisition

Organism: Helianthus annuus
Source: SunflowerCyc enzyme list, placed on PMN pathways by enzyme name (computationally predicted pathway/genome database)

Identifier: PWY-6348
Pathway class: Phosphorus Compound Metabolism
Evidence in the reference record: computational

Summary (from the reference record of this pathway):
General Background Plant growth and development requires macro and micronutrients, some of which are available only from external sources like the soil in which they grow. Phosphorous is one such essential macronutrient, it is usually absorbed and utilized by the plants in the form of phosphate (also known as inorganic phosphate, or Pi) [PMID 18713395]. Many soils are deficient in phosphate, leading to phosphate starvation for plants growing in them. Plants develop several strategies to overcome phosphate limitation, including morphological, biochemical and physiological responses to enhance the acquisition of this vital macronutrient. These combined responses enhance the chances of plants to survive the prospects of phosphate starvation. Due to continous leaching, ancient soils are known to become limited in the availability of phosphate. Once absorbed, the phosphate is utilized inside the cells at optimum cellular concentration for the various developmental and biochemical processes. Phosphate acquisition is a complicated process and has various modified routes. The phosphate homeostasis is maintained by acquisition, limited consumption and effective recycling, when the supply and demand is not equitable. The molecular basis for these strategies is being studied in a number of species [PMID 19168668]. The Gulf Ryegrass is an ideal model plant as it hyperaccumulates phosphate utilizing multiple acquisition and mobilization systems under varying phosphate regimes [PMID 1882180]. In some plants the chief enzymes that partcipate in the transport and recycling of phosphate are developmentally regulated [PMID 12021284]. About This Pathway The Purple Acid Phosphatases (PAP's) are said to play a role in phosphate salvaging when cells are depleted or starved of phosphate and under oxidative stress. Thus PAP's are crucial for the cellular metabolism and energy transduction processes. PAP's have also been isolated from mammalian and fungal sources, although the physiological function of these enzymes has yet to be established [PMID 10510276]. Genes encoding such enzymes are also present in some bacteria, including cyanobacteria, but their role is not clear. It has been suggested that they prevent damage caused by generated by invaded host cells (mycobacteria) or by the light-harvesting complex (cyanobacteria) [PMID 11024303]. However, the enzyme of Burkholderia cenocepacia J2315 is induced by lack of phosphate and excreted from the cell, suggesting it may be involved in phosphate acquisition [PMID 19376213]. The PAP enzymes may exist in two forms: the inactive purple form, where the redox-active iron is in the ferric state, and the active pink form, where the iron is reduced to the ferrous state.The PAP's are expressed in a tissue specific manner and often exist as isozymes [PMID 16244908, 15375722]. The isozymes exhibit variation in molecular structure, substrate specficity and localization. Some PAP's, such as alkaline peroxidase / purple acid phosphatase from Solanum lycopersicum, are multifunctional enzymes that have both a purple acid phosphatase and an alkaline peroxidase function. These enzymes are hypothesized to function in the production of reactive oxygen species (ROS) [PMID 12473124]. The phosphatase and oxygen radical-generating activities of PAP's are functionally independent, similar to those of mammalian PAP [PMID 11890682].

Reactions in order:
1. a phosphate monoester + H2O => an alcohol + phosphate (EC 3.1.3.2; ACID-PHOSPHATASE-RXN)
   enzyme: acid phosphatase / phosphotransferase, encoded by HanXRQChr16g0505111, HanXRQChr04g0111901, HanXRQChr07g0205521, HanXRQChr07g0185781, HanXRQChr04g0127761, HanXRQChr09g0276151, HanXRQChr09g0258731, HanXRQChr09g0276101, HanXRQChr09g0276201, HanXRQChr09g0276191, HanXRQChr13g0401961, HanXRQChr12g0355181, HanXRQChr12g0379361, HanXRQChr12g0356851, HanXRQChr14g0432041, HanXRQChr14g0441511, HanXRQChr14g0431781, HanXRQChr01g0029181, HanXRQChr01g0029191, HanXRQChr03g0069401, HanXRQChr03g0065471, HanXRQChr15g0485891, HanXRQChr15g0463341, HanXRQChr15g0471751, HanXRQChr15g0486581, HanXRQChr15g0471761, HanXRQChr02g0045081, HanXRQChr15g0494341, HanXRQChr02g0059321, HanXRQChr02g0041411, HanXRQChr11g0336231, HanXRQChr11g0342721, HanXRQChr11g0351731, HanXRQChr08g0225101, HanXRQChr08g0223981, HanXRQChr08g0225081, HanXRQChr10g0306961, HanXRQChr10g0314451, HanXRQChr10g0314421
   enzyme: acid phosphatase, encoded by HanXRQChr09g0238151, HanXRQChr03g0060721

Genes (41): HanXRQChr16g0505111, HanXRQChr04g0111901, HanXRQChr07g0205521, HanXRQChr07g0185781, HanXRQChr04g0127761, HanXRQChr09g0276151, HanXRQChr09g0258731, HanXRQChr09g0276101, HanXRQChr09g0276201, HanXRQChr09g0238151, HanXRQChr09g0276191, HanXRQChr13g0401961, HanXRQChr12g0355181, HanXRQChr12g0379361, HanXRQChr12g0356851, HanXRQChr14g0432041, HanXRQChr14g0441511, HanXRQChr14g0431781, HanXRQChr01g0029181, HanXRQChr01g0029191, HanXRQChr03g0069401, HanXRQChr03g0060721, HanXRQChr03g0065471, HanXRQChr15g0485891, HanXRQChr15g0463341, HanXRQChr15g0471751, HanXRQChr15g0486581, HanXRQChr15g0471761, HanXRQChr02g0045081, HanXRQChr15g0494341, HanXRQChr02g0059321, HanXRQChr02g0041411, HanXRQChr11g0336231, HanXRQChr11g0342721, HanXRQChr11g0351731, HanXRQChr08g0225101, HanXRQChr08g0223981, HanXRQChr08g0225081, HanXRQChr10g0306961, HanXRQChr10g0314451, HanXRQChr10g0314421
